# Nucleotide metabolism > pyrimidines > catabolism > beta-ureidopropionase (PYD3)

Organism: Avicennia marina
Source: MapMan bin assignment (PLAZA 5.0)

Genes assigned to this bin (1):
- MSTRG.5286

Identifier: 6.2.4.5
Parent bin: Nucleotide metabolism > pyrimidines > catabolism
